AGORA2 Pediococcus pentosaceus IE 3: Tyrosine metabolism
Organism: Pediococcus pentosaceus IE 3
5 reactions and 12 genes.
Reactions are grouped by the subsystem they have in other AGORA2 strains.

1. 3, 4-Dihydroxyphenylethyleneglycol:NAD+ Oxidoreductase (34DHOXPEGOX), EC 1.1.1.1
   3,4-Dihydroxymandelaldehyde + H+ + NADH ⇌ 3,4-Dihydroxyphenylethyleneglycol + NAD+  (cytoplasm)
   Genes: PCPN_RS07630 or WP_002832668.1 or PCPN_RS07175 or WP_002833801.1

2. 4-Hydroxyphenylethanol:NAD+ oxidoreductase (HPEOR)
   NAD+ + Tyrosol ⇌ (4-hydroxyphenyl)acetaldehyde + H+ + NADH  (cytoplasm)
   Genes: WP_002834332.1

3. ATP:[protein]-L-tyrosine O-phosphotransferase (receptor-type) (PTPT)
   ATP + H+ + Protein tyrosine ⇌ Protein Tyrosine Phosphate + ADP  (cytoplasm)
   Genes: WP_036673237.1 or WP_036673193.1

4. Tyrosine Transaminase (TYRTA), EC 2.6.1.1, 2.6.1.5, 2.6.1.57, 2.6.1.9
   2-Oxoglutarate + L-tyrosine ⇌ 3-(4-hydroxyphenyl)pyruvate + L-glutamate  (cytoplasm)
   Genes: 1133596.3.8_21.peg

5. 4-Hydroxyphenylpyruvate:oxygen oxidoreductase (decarboxylating) (34HPPORdc)
   2 3-(4-hydroxyphenyl)pyruvate + O2 → 2 4-hydroxyphenylacetate + 2 CO2  (cytoplasm)
   Genes: PCPN_RS05160 or PCPN_RS07825 or WP_002833740.1 or WP_002834371.1

Genes: PCPN_RS07630, WP_002832668.1, PCPN_RS07175, WP_002833801.1, PCPN_RS05160, PCPN_RS07825, WP_002833740.1, WP_002834371.1, WP_002834332.1, WP_036673237.1, WP_036673193.1, 1133596.3.8_21.peg